Photosystem II in Cyanobacterium aponinum PCC 10605

Genome GCF_000317675.1 (Cyanobacteriota); 25 of 26 orthologous groups present.

- PsbA, Photosystem II reaction center D1, PsbA (COG5716): CYAN10605_RS04175 (WP_015218695.1, 356 aa), CYAN10605_RS09030 (WP_015219637.1, 351 aa), CYAN10605_RS10950 (WP_015220005.1, 347 aa), CYAN10605_RS12880 (WP_015220386.1, 355 aa), CYAN10605_RS16150 (WP_015221015.1, 351 aa)
- PsbB, Photosystem II reaction center chlorophyll a-binding protein CP47, PsbB (COG5717): CYAN10605_RS11565 (WP_015220128.1, 510 aa)
- PsbC, Photosystem II reaction center chlorophyll a-binding protein CP43, PsbC (COG5718): CYAN10605_RS16145 (WP_015221014.1, 458 aa)
- PsbE, Photosystem II cytochrome b559 alpha subunit, PsbE (COG5720): CYAN10605_RS03470 (WP_015218557.1, 81 aa)
- PsbF, Photosystem II cytochrome b559 beta chain, PsbF (COG5721): CYAN10605_RS18060 (WP_015218558.1, 44 aa)
- PsbH, Photosystem II reaction center 10 kDa phosphoprotein, PsbH (COG5722): CYAN10605_RS02890 (WP_015218442.1, 66 aa)
- PsbI, Photosystem II reaction center protein I, PsbI, oxygen-evolving center (COG5723): CYAN10605_RS18245 (WP_015220814.1, 38 aa)
- PsbJ, Photosystem II reaction center protein J, PsbJ (COG5724): CYAN10605_RS03475 (WP_015218560.1, 38 aa)
- PsbK, Photosystem II reaction center protein K, PsbK (COG5725): CYAN10605_RS18270 (WP_015220946.1, 45 aa)
- PsbL, Photosystem II reaction center protein L, PsbL (COG5726): CYAN10605_RS18065 (WP_015218559.1, 39 aa)
- PsbM, Photosystem II reaction center protein M, PsbM (COG5727): CYAN10605_RS18145 (WP_015219449.1, 34 aa)
- PsbN, Photosystem II reaction center protein N, PsbN (COG5728): CYAN10605_RS02885 (WP_015218441.1, 43 aa)
- PsbO, Photosystem II reaction center Mn-stabilizing protein, PsbO (COG5729): CYAN10605_RS09205 (WP_015219672.1, 277 aa)
- PsbP, Photosystem II reaction center protein P, PsbP (COG5730): CYAN10605_RS00160 (WP_015217924.1, 183 aa)
- PsbT, Photosystem II reaction center protein T, PsbT/Ycf8 (COG5731): CYAN10605_RS18185 (WP_015220127.1, 31 aa)
- PsbW, Photosystem II reaction center protein W, PsbW/Psb28/Ycf79 (COG5732): CYAN10605_RS15330 (WP_015220858.1, 111 aa)
- PsbX, Photosystem II reaction center protein X, PsbX (COG5733): CYAN10605_RS07820 (WP_015219398.1, 37 aa)
- PsbY, Photosystem II reaction center protein Y, PsbY (COG5734): CYAN10605_RS13140 (WP_015220437.1, 40 aa)
- PsbZ, Photosystem II reaction center protein Z, PsbZ/Ycf9 (COG5735): CYAN10605_RS07665 (WP_015219367.1, 62 aa)
- Psb27, Photosystem II reaction center 11 kD protein, Psb27 (COG5736): CYAN10605_RS14320 (WP_099436647.1, 136 aa)
- PsbU, Photosystem II 12 kDa extrinsic protein PsbU (COG5737): CYAN10605_RS08895 (WP_015219611.1, 142 aa)
- PsbV, Photosystem II cytochrome c550, PsbV (COG5738): CYAN10605_RS10000 (WP_015219823.1, 162 aa)
- PsbQ, Photosystem II oxygen-evolving enhancer PsbQ/CyanoQ (COG5739): CYAN10605_RS13670 (WP_015220539.1, 150 aa)
- THF1, Photosystem II biogenesis protein Psb29 (thylakoid formation protein THF1) (COG5740): CYAN10605_RS07915 (WP_041922455.1, 222 aa)
- Ycf12, Photosystem II subunit Psb30 (=Ycf12) (COG5741): CYAN10605_RS11325 (WP_015220078.1, 43 aa)
Not found in this genome: PsbD (COG5719)
